Regulon: SapurV1A.0643s0160 targets
Species: Salix purpurea
Database: PlantRegMap
Method: promoter motif matches that lie in conserved elements or pass the FunTFBS conservation filter

Targets with a motif in a conserved element (95):
SapurV1A.0001s0900 SapurV1A.0003s0450 SapurV1A.0003s0820 SapurV1A.0005s0890 SapurV1A.0007s1020 SapurV1A.0009s0390 SapurV1A.0013s0770 SapurV1A.0017s0040 SapurV1A.0017s0520 SapurV1A.0021s0270 SapurV1A.0027s0350 SapurV1A.0029s0490 SapurV1A.0041s0460 SapurV1A.0044s0420 SapurV1A.0050s0600 SapurV1A.0052s0110 SapurV1A.0072s0570 SapurV1A.0080s0040 SapurV1A.0089s0590 SapurV1A.0096s0270 SapurV1A.0099s0430 SapurV1A.0113s0310 SapurV1A.0119s0250 SapurV1A.0127s0010 SapurV1A.0127s0020
SapurV1A.0134s0280 SapurV1A.0140s0200 SapurV1A.0149s0020 SapurV1A.0159s0280 SapurV1A.0161s0230 SapurV1A.0162s0020 SapurV1A.0162s0310 SapurV1A.0167s0020 SapurV1A.0174s0290 SapurV1A.0188s0140 SapurV1A.0191s0260 SapurV1A.0218s0030 SapurV1A.0258s0220 SapurV1A.0274s0090 SapurV1A.0279s0290 SapurV1A.0281s0310 SapurV1A.0283s0280 SapurV1A.0289s0390 SapurV1A.0296s0090 SapurV1A.0296s0100 SapurV1A.0299s0130 SapurV1A.0319s0130 SapurV1A.0321s0020 SapurV1A.0344s0110 SapurV1A.0348s0260
SapurV1A.0352s0060 SapurV1A.0420s0190 SapurV1A.0432s0100 SapurV1A.0436s0200 SapurV1A.0458s0070 SapurV1A.0463s0060 SapurV1A.0472s0120 SapurV1A.0521s0100 SapurV1A.0539s0250 SapurV1A.0583s0100 SapurV1A.0605s0050 SapurV1A.0643s0110 SapurV1A.0643s0180 SapurV1A.0648s0160 SapurV1A.0704s0020 SapurV1A.0736s0050 SapurV1A.0736s0180 SapurV1A.0746s0010 SapurV1A.0751s0010 SapurV1A.0751s0060 SapurV1A.0787s0120 SapurV1A.0807s0060 SapurV1A.0844s0050 SapurV1A.0878s0090 SapurV1A.0925s0070
SapurV1A.0953s0020 SapurV1A.0963s0090 SapurV1A.0978s0030 SapurV1A.1072s0010 SapurV1A.1085s0050 SapurV1A.1178s0060 SapurV1A.1188s0070 SapurV1A.1188s0080 SapurV1A.1375s0040 SapurV1A.1425s0010 SapurV1A.1554s0040 SapurV1A.1588s0040 SapurV1A.1665s0010 SapurV1A.1671s0040 SapurV1A.2152s0010 SapurV1A.2174s0010 SapurV1A.3185s0010 SapurV1A.3815s0030 SapurV1A.3952s0010 SapurV1A.4005s0010
